Organism: Brassica oleracea
Source: MapMan bin assignment (PLAZA 5.0)

Genes assigned to this bin (109):
BolC1t00521H, BolC1t00977H, BolC1t01743H, BolC1t03042H, BolC1t03506H, BolC1t03908H, BolC1t04972H, BolC1t04973H, BolC1t04978H, BolC1t04983H, BolC1t05362H, BolC1t05366H, BolC1t05584H, BolC1t05682H, BolC2t06273H, BolC2t06274H, BolC2t06367H, BolC2t06371H, BolC2t06977H, BolC2t07034H, BolC2t07077H, BolC2t07706H, BolC2t07983H, BolC2t08177H, BolC2t10963H,
BolC2t11784H, BolC3t12787H, BolC3t12789H, BolC3t12906H, BolC3t13001H, BolC3t14289H, BolC3t15344H, BolC3t15426H, BolC3t15570H, BolC3t15572H, BolC3t15916H, BolC3t16443H, BolC3t16518H, BolC3t16704H, BolC3t16954H, BolC3t16956H, BolC3t17136H, BolC3t17598H, BolC3t18415H, BolC3t18827H, BolC3t19101H, BolC3t19439H, BolC3t20972H, BolC4t21672H, BolC4t21731H,
BolC4t22050H, BolC4t22237H, BolC4t22770H, BolC4t22774H, BolC4t22786H, BolC4t22788H, BolC4t24601H, BolC4t24735H, BolC4t24935H, BolC4t26672H, BolC4t28505H, BolC4t28652H, BolC4t28743H, BolC4t28770H, BolC5t28926H, BolC5t29140H, BolC5t30939H, BolC5t33682H, BolC5t33986H, BolC5t34704H, BolC5t34813H, BolC5t34814H, BolC5t34815H, BolC6t36033H, BolC6t36709H,
BolC6t36710H, BolC6t37980H, BolC7t43656H, BolC7t44321H, BolC7t44647H, BolC7t44669H, BolC7t45062H, BolC7t46401H, BolC8t46827H, BolC8t48328H, BolC8t49092H, BolC8t50039H, BolC8t51018H, BolC8t51158H, BolC8t51289H, BolC8t51696H, BolC8t52347H, BolC8t52707H, BolC9t53117H, BolC9t53118H, BolC9t53119H, BolC9t53350H, BolC9t53520H, BolC9t55242H, BolC9t55245H,
BolC9t56956H, BolC9t56958H, BolC9t57194H, BolC9t57508H, BolC9t58512H, BolC9t59537H, BolC9t59698H, BolC9t59699H, BolC9t59928H

MapMan bin: Cell wall organisation > pectin > homogalacturonan > modification and degradation > pectin methylesterase
Identifier: 21.3.1.2.1
Parent bin: Cell wall organisation > pectin > homogalacturonan > modification and degradation
